Organism: Musa acuminata
Source: MapMan bin assignment (PLAZA 5.0)

Genes assigned to this bin (2):
- Ma00_g02340
- Ma08_g31500

MapMan bin: Cellular respiration > oxidative phosphorylation > NADH dehydrogenase complex > non-core modules > component NduFS4
Identifier: 2.4.1.4.3
Parent bin: Cellular respiration > oxidative phosphorylation > NADH dehydrogenase complex > non-core modules
